Fatty Acid Metabolism in Chryseobacterium hispalense DSM 25574
Subsystem of EMBL GEMs Chryseobacterium hispalense DSM 25574, a genome-scale metabolic model of Chryseobacterium hispalense DSM 25574. It holds 3 reactions.
The model file names no subsystems; reactions are grouped by the subsystem or pathway that their identifiers have in BiGG, VMH, KEGG or MetaCyc, so a group may be only a fragment of its pathway.

1. FAO10
   ATP + 9 CoA + 7 FAD + 8 H2O + 8 NAD+ + Octadecenoate (n-C18:1) -> 9 Acetyl-CoA + AMP + 7 FADH2 + 8 H+ + 8 NADH + Diphosphate  (cytosol)

2. FAO11
   ATP + 8 CoA + 6 FAD + 7 H2O + Hexadecenoate (n-C16:1) + 7 NAD+ -> 8 Acetyl-CoA + AMP + 6 FADH2 + 7 H+ + 7 NADH + Diphosphate  (cytosol)

3. Fatty acid oxidation (octadecanoate) (FAO3)
   ATP + 9 CoA + 8 FAD + 8 H2O + 8 NAD+ + Octadecanoate (n-C18:0) -> 9 Acetyl-CoA + AMP + 8 FADH2 + 8 H+ + 8 NADH + Diphosphate  (cytosol)